Pyrroloquinoline quinone biosynthesis in Teichococcus coralli

Class: Cofactor biosynthesis. Proteins placed by automatic annotation (unreviewed entries).

Member: pyrroloquinoline-quinone synthase (EC 1.3.3.11). Genes: pqqC (E0493_09685, A0A845BE46)
  6-(2-amino-2-carboxyethyl)-7,8-dioxo-1,2,3,4,7,8-hexahydroquinoline-2,4-dicarboxylate + 3 O2 = pyrroloquinoline quinone + 2 H2O2 + 2 H2O + H(+) [RHEA:10692]
Member: PqqA peptide cyclase (EC 1.21.98.4). Genes: pqqE (E0493_09675, A0A845BA10)
  [PQQ precursor protein] + S-adenosyl-L-methionine = E-Y cross-linked-[PQQ precursor protein] + 5'-deoxyadenosine + L-methionine + H(+) [RHEA:56836]
Other members. Genes: pqqB (E0493_09690, A0A845BAH8), pqqD (E0493_09680, A0A845BBW4), pqqA (E0493_09695, A0A845BJJ8)
